Xylene degradation - Litchfieldia suaedae
KEGG pathway csua00622
Organism: Litchfieldia suaedae (Prokaryotes > Bacteria > Bacilli > Litchfieldia)
The steps and any description are KEGG's general ones. This genome's genes are matched to them by orthology.
Class: Metabolism > Xenobiotics biodegradation and metabolism

[Reactions]
* 4-Hydroxy-2-oxopentanoate => Pyruvate + Acetaldehyde. Acetaldehyde + Pyruvate <=> 4-Hydroxy-2-oxopentanoate (R00750, EC 4.1.3.39). Catalysed by 4-hydroxy 2-oxovalerate aldolase: IM538_16895.
* 4-Methylcatechol => 2-Hydroxy-5-methyl-cis,cis-muconic semialdehyde. 4-Methylcatechol + Oxygen <=> 2-Hydroxy-5-methyl-cis,cis-muconic semialdehyde (R05295, EC 1.13.11.2). Catalysed by catechol 2,3-dioxygenase: IM538_03095, IM538_23180.
* 2-Hydroxy-5-methyl-cis,cis-muconate <=> 2-Oxo-5-methyl-cis-muconate (R05389, EC 5.3.2.6). Catalysed by 4-oxalocrotonate tautomerase: IM538_22845.
* 2,3-Dihydroxytoluene => 2-Hydroxy-6-keto-2,4-heptadienoate. 2,3-Dihydroxytoluene + Oxygen <=> 2-Hydroxy-6-keto-2,4-heptadienoate (R04089, EC 1.13.11.2). Catalysed by catechol 2,3-dioxygenase: IM538_03095, IM538_23180.
